# Cell cycle organisation > mitosis and meiosis > meiotic recombination > DNA strand exchange > RPA presynaptic filament assembly factor complex > component RPA3

Organism: Triticum dicoccoides
Source: MapMan bin assignment (PLAZA 5.0)

Genes assigned to this bin (4):
- LOC119267835 (replication protein A 14 kDa subunit-like)
- LOC119267905 (replication protein A 14 kDa subunit-like)
- LOC119275770 (replication protein A 14 kDa subunit-like)
- TRIDC3BG027840

Identifier: 13.3.5.4.4.3
Parent bin: Cell cycle organisation > mitosis and meiosis > meiotic recombination > DNA strand exchange > RPA presynaptic filament assembly factor complex
